Glutamine biosynthesis in Candidatus Pelagisphaera phototrophica

Genome GCF_014529625.1 (Verrucomicrobiota); 4 of 6 orthologous groups present.

- GlnA, Glutamine synthetase (COG0174; EC 6.3.1.2): GA004_RS08860 (WP_283393496.1, 337 aa)
- GltB1, Glutamate synthase domain 1 (COG0067; EC 1.4.1.13): GA004_RS01915 (WP_283395600.1, 1511 aa)
- GltB2, Glutamate synthase domain 2 (COG0069; EC 1.4.1.13): GA004_RS01915 (WP_283395600.1, 1511 aa), GA004_RS17345 (WP_283395141.1, 509 aa)
- GltB3, Glutamate synthase domain 3 (COG0070; EC 1.4.1.13): GA004_RS01915 (WP_283395600.1, 1511 aa)
Not found in this genome: GdhA (COG0334), GltD (COG0493)
